UMP biosynthesis via salvage pathway in Haloferax prahovense DSM 18310

Class: Pyrimidine metabolism. Proteins placed by automatic annotation (unreviewed entries).

Sub-pathway: UMP from uracil
Step 1 of 1: uracil phosphoribosyltransferase (EC 2.4.2.9). Genes: upp (C457_00250, M0GN64)
  UMP + diphosphate = 5-phospho-alpha-D-ribose 1-diphosphate + uracil [RHEA:13017]

Sub-pathway: UMP from uridine
Step 1 of 1: uridine/cytidine kinase (EC 2.7.1.48). Genes: udk (C457_12184, M0G5F1)
  uridine + ATP = UMP + ADP + H(+) [RHEA:16825]
  cytidine + ATP = CMP + ADP + H(+) [RHEA:24674]
